A KEGG organism pathway
Organism: Macaca mulatta (rhesus monkey) (Eukaryotes > Animals > Mammals > Primates)
Derived from the reference map by orthology, which does not show that the pathway is active here.

[Reaction sequence 1]
1) [Protein]-L-serine + UDP-N-acetyl-D-galactosamine => Tn antigen. UDP-N-acetyl-D-galactosamine + [Protein]-L-serine <=> UDP + Tn antigen (R05907, EC 2.4.1.41). Catalysed by polypeptide N-acetylgalactosaminyltransferase: GALNT4 (100430612), GALNT15 (694784), GALNT6 (695019), GALNT17 (695207), GALNTL6 (695898), GALNT13 (696337), GALNT7 (696924), GALNT5 (697430), GALNT18 (701790), GALNT14 (705068), GALNT3 (707605), GALNT1 (708930), GALNT9 (710382), GALNT10 (714287), GALNT2 (714371), GALNT16 (714574), GALNT12 (715128), GALNT11 (715572), GALNTL5 (716567), GALNT8 (721912).
2) Tn antigen => Thomsen-Friedenreich antigen. UDP-D-galactose + Tn antigen <=> UDP + Thomsen-Friedenreich antigen (R05908, EC 2.4.1.122). Catalysed by glycoprotein-N-acetylgalactosamine 3-beta-galactosyltransferase: C1GALT1 (696870); C1GALT1-specific chaperone 1: C1GALT1C1 (696662), C1GALT1C1L (704348).
3) Thomsen-Friedenreich antigen => (Gal)1 (GalNAc)1 (GlcNAc)1 (Ser/Thr)1. UDP-N-acetyl-D-glucosamine + Thomsen-Friedenreich antigen <=> UDP + G00025 (R05912, EC 2.4.1.102). Catalysed by beta-1,3-galactosyl-O-glycosyl-glycoprotein beta-1,6-N-acetylglucosaminyltransferase: GCNT1 (704639); N-acetylglucosaminyltransferase 3, mucin type: GCNT3 (702754); beta-1,6-N-acetylglucosaminyltransferase 4: GCNT4 (705107).
4) From the product of step 1: Tn antigen => (GalNAc)1 (GlcNAc)1 (Ser/Thr)1. UDP-N-acetyl-D-glucosamine + Tn antigen <=> UDP + G00028 (R05909, EC 2.4.1.147). Catalysed by acetylgalactosaminyl-O-glycosyl-glycoprotein beta-1,3-N-acetylglucosaminyltransferase: B3GNT6 (697946).
5) (GalNAc)1 (GlcNAc)1 (Ser/Thr)1 => (GalNAc)1 (GlcNAc)2 (Ser/Thr)1. UDP-N-acetyl-D-glucosamine + G00028 <=> UDP + G00029 (R05915, EC 2.4.1.148). Catalysed by N-acetylglucosaminyltransferase 3, mucin type: GCNT3.
6) From the product of step 1: Tn antigen => (GalNAc)1 (GlcNAc)1 (Ser/Thr)1. UDP-N-acetyl-D-glucosamine + Tn antigen <=> UDP + G00031 (R05910, EC 2.4.1.102). Catalysed by beta-1,3-galactosyl-O-glycosyl-glycoprotein beta-1,6-N-acetylglucosaminyltransferase: GCNT1.

[Further reactions]
Tn antigen => Sialyl-Tn antigen. CMP-N-acetylneuraminate + Tn antigen <=> CMP + Sialyl-Tn antigen (R05911, EC 2.4.3.3). Catalysed by alpha-N-acetylgalactosaminide alpha-2,6-sialyltransferase (sialyltransferase 7A): ST6GALNAC1 (707339).
Thomsen-Friedenreich antigen => Sialyl T antigen. CMP-N-acetylneuraminate + Thomsen-Friedenreich antigen <=> CMP + Sialyl T antigen (R05913, EC 2.4.3.4). Catalysed by beta-galactoside alpha-2,3-sialyltransferase (sialyltransferase 4A): ST3GAL1 (698004); beta-galactoside alpha-2,3-sialyltransferase (sialyltransferase 4B): ST3GAL2 (709319).
Sialyl T antigen => (Gal)1 (GalNAc)1 (Neu5Ac)2 (Ser/Thr)1. CMP-N-acetylneuraminate + Sialyl T antigen <=> CMP + G00027 (R05914, EC 2.4.3.3, 2.4.3.7). Catalysed by N-acetylgalactosaminide alpha-2,6-sialyltransferase (sialyltransferase 7C): ST6GALNAC3 (709779); N-acetylgalactosaminide alpha-2,6-sialyltransferase (sialyltransferase 7D): ST6GALNAC4 (705879); alpha-N-acetylgalactosaminide alpha-2,6-sialyltransferase (sialyltransferase 7A): ST6GALNAC1; alpha-N-acetylgalactosaminide alpha-2,6-sialyltransferase (sialyltransferase 7B): ST6GALNAC2 (707237).
Thomsen-Friedenreich antigen => (Gal)1 (GalNAc)1 (Neu5Ac)1 (Ser/Thr)1. CMP-N-acetylneuraminate + Thomsen-Friedenreich antigen <=> CMP + G10794 (R12704, EC 2.4.3.3). Catalysed by alpha-N-acetylgalactosaminide alpha-2,6-sialyltransferase (sialyltransferase 7A): ST6GALNAC1; alpha-N-acetylgalactosaminide alpha-2,6-sialyltransferase (sialyltransferase 7B): ST6GALNAC2.
Thomsen-Friedenreich antigen => (Gal)1 (GalNAc)1 (GlcNAc)1 (Ser/Thr)1. UDP-N-acetyl-D-glucosamine + Thomsen-Friedenreich antigen <=> UDP + G13153 (R12705). Catalysed by beta-1,3-N-acetylglucosaminyltransferase 3: B3GNT3 (114674034), B3GNT3 (719221).
(GalNAc)1 (GlcNAc)1 (Ser/Thr)1 => (Gal)1 (GalNAc)1 (GlcNAc)1 (Ser/Thr)1. UDP-D-galactose + G00031 <=> UDP + G00032 (R07628, EC 2.4.1.-). Catalysed by beta-1,4-galactosyltransferase 5: B4GALT5 (713891).

[Compounds on the reference map, across all species]
[Protein]-L-serine; Tn antigen; Thomsen-Friedenreich antigen; (Gal)1 (GalNAc)1 (GlcNAc)1 (Ser/Thr)1; Sialyl T antigen; (Gal)1 (GalNAc)1 (Neu5Ac)2 (Ser/Thr)1; (GalNAc)1 (GlcNAc)1 (Ser/Thr)1; (GalNAc)1 (GlcNAc)2 (Ser/Thr)1; (GalNAc)2 (Ser/Thr)1; (GalNAc)1 (GlcNAc)1 (Ser/Thr)1; (Gal)1 (GalNAc)1 (GlcNAc)1 (Ser/Thr)1; (GalNAc)2 (Ser/Thr)1; (Gal)1 (GalNAc)1 (Ser/Thr)1; Sialyl-Tn antigen; UDP-N-acetyl-D-galactosamine; (Gal)1 (GalNAc)1 (Neu5Ac)1 (Ser/Thr)1; (Gal)1 (GalNAc)1 (GlcNAc)1 (Ser/Thr)1

This pathway is Mucin type O-glycan biosynthesis - Macaca mulatta (rhesus monkey).
KEGG pathway mcc00512
Class: Metabolism > Glycan biosynthesis and metabolism

O-glycans are a class of glycans that modify serine or threonine residues of proteins. Biosynthesis of O-glycans starts from the transfer of N-acetylgalactosamine (GalNAc) to serine or threonine. The first GalNAc may be extended with sugars including galactose, N-acetylglucosamine, fucose, or sialic acid, but not mannose, glucose, or xylose. Depending on the sugars added, there are four common O-glycan core structures, cores 1 through 4, and an additional four, cores 5 though 8. Mucins are highly O-glycosylated glycoproteins ubiquitous in mucous secretions on cell surfaces and in body fluids. Mucin O-glycans can be branched, and many sugars or groups of sugars are antigenic. Important modifications of mucin O-glycans include O-acetylation of sialic acid and O-sulfation of galactose and N-acetylglucosamine.

[Modules complete in this genome]
O-glycan biosynthesis, mucin type core (M00056)

[Related pathways]
Glycosaminoglycan biosynthesis - keratan sulfate

[References]
Brockhausen I. Pathways of O-glycan biosynthesis in cancer cells. Biochim Biophys Acta 1473:67-95 (1999) doi:10.1016/S0304-4165(99)00170-1
Iwai T et al. Molecular cloning and characterization of a novel UDP-GlcNAc:GalNAc-peptide beta1,3-N-acetylglucosaminyltransferase (beta 3Gn-T6), an enzyme synthesizing the core 3 structure of O-glycans. J Biol Chem 277:12802-9 (2002) doi:10.1074/jbc.M112457200
Korekane H et al. Purification and cDNA cloning of UDP-GlcNAc:GlcNAcbeta1-3Galbeta1-4Glc(NAc)-R [GlcNAc to Gal]beta1,6N-acetylglucosaminyltransferase from rat small intestine: a major carrier of dIGnT activity in rat small intestine. Glycobiology 13:387-400 (2003) doi:10.1093/glycob/cwg044
van Die I et al. The acceptor substrate specificity of human beta4-galactosyltransferase V indicates its potential function in O-glycosylation. FEBS Lett 450:52-6 (1999) doi:10.1016/S0014-5793(99)00462-7
Marcos NT et al. Role of the human ST6GalNAc-I and ST6GalNAc-II in the synthesis of the cancer-associated sialyl-Tn antigen. Cancer Res 64:7050-7 (2004) doi:10.1158/0008-5472.CAN-04-1921
Lee YC et al. Molecular cloning and functional expression of two members of mouse NeuAcalpha2,3Galbeta1,3GalNAc GalNAcalpha2,6-sialyltransferase family, ST6GalNAc  III and IV. J Biol Chem 274:11958-67 (1999) doi:10.1074/jbc.274.17.11958
Kudelka MR et al. Simple sugars to complex disease--mucin-type O-glycans in cancer. Adv Cancer Res 126:53-135 (2015) doi:10.1016/bs.acr.2014.11.002
Yeh JC et al. Novel sulfated lymphocyte homing receptors and their control by a Core1 extension beta 1,3-N-acetylglucosaminyltransferase. Cell 105:957-69 (2001) doi:10.1016/S0092-8674(01)00394-4
